Organism: Mus musculus (translated from human by orthology)

Regulation collected from pathway and interaction resources:
1. Hipk2 (Homeodomain-interacting protein kinase 2) inhibits [this gene product] [PhosphoSite, REACH, SIGNOR, Sparser, iPTMnet; PMID 23871434, 27308327, 28439615]
2. Gde1 (Glycerophosphodiester phosphodiesterase 1) inhibits [this gene product] [SPIKE; PMID 20668064, 21741842]
3. Tp53 (Cellular tumor antigen p53) activates [this gene product] [HPRD, SPIKE, Wang; PMID 17936559, 20093361]
4. Cdk1 (Cyclin-dependent kinase 1) inhibits [this gene product] [SIGNOR; PMID 33309518]
5. E2f1 (Transcription factor E2F1) activates [this gene product] [SPIKE; PMID 16912047]
6. Jun (Transcription factor Jun) activates [this gene product] [SPIKE; PMID 20093361]
7. Signalling regulators without a cited paper, each activates [this gene product]: Esr1 [Wang]
8. Tp53 (Cellular tumor antigen p53) induces transcription of [this gene product] [ExTRI, KEGG, NTNU.Curated, PAZAR, DoRothEA confidence A; PMID 11101524, 18333294, 19015127, 20093361, 22405851]
9. Acss2 (Acetyl-coenzyme A synthetase, cytoplasmic) induces transcription of [this gene product] [SIGNOR; PMID 28552616]
10. Ar (Androgen receptor) regulates transcription of [this gene product] [HTRIdb; PMID 20610535]
11. Creb1 (Cyclic AMP-responsive element-binding protein 1) induces transcription of [this gene product] [GEREDB, TRRUST, DoRothEA confidence D; PMID 19015127]
12. Foxp3 (Forkhead box protein P3) regulates transcription of [this gene product] [HTRIdb; PMID 20554955]
13. Jun (Transcription factor Jun) induces transcription of [this gene product] [ExTRI, NTNU.Curated; PMID 20093361]
14. Tfeb induces transcription of [this gene product] [SIGNOR; PMID 28552616]
15. Binding partners, no direction known: Rpl5 [HPRD, SPIKE; PMID 7649987]

Target: Ppm1d
Identifier: Q9QZ67
Protein name: Protein phosphatase 1D